Cofactor and Prosthetic Group Biosynthesis in Bradyrhizobium lablabi GAS522
Subsystem of EMBL GEMs Bradyrhizobium lablabi GAS522, a genome-scale metabolic model of Bradyrhizobium lablabi GAS522. It holds 139 reactions and 121 genes.
The model file names no subsystems; reactions are grouped by the subsystem or pathway that their identifiers have in BiGG, VMH, KEGG or MetaCyc, so a group may be only a fragment of its pathway.

1. 4-aminobenzoate synthase (ADCL), EC 4.1.3.38
   4-amino-4-deoxychorismate -> 4-Aminobenzoate + H+ + Pyruvate  (cytosol)
   Genes: WP_074828737.1

2. Dihydropteroate synthase (DHPS2), EC 2.5.1.15
   4-Aminobenzoate + 6-hydroxymethyl-dihydropterin pyrophosphate -> Dihydropteroate + Diphosphate  (cytosol)
   Genes: WP_074826922.1

3. Dihydrofolate synthase (DHFS), EC 6.3.2.17
   ATP + Dihydropteroate + L-Glutamate -> ADP + 7,8-Dihydrofolate + H+ + Phosphate  (cytosol)
   Genes: WP_074820849.1 or WP_074826922.1

4. Dihydrofolate reductase (DHFR), EC 1.5.1.3
   7,8-Dihydrofolate + H+ + NADPH <-> NADP+ + 5,6,7,8-Tetrahydrofolate  (cytosol)
   Genes: WP_074817905.1

5. 1-deoxy-D-xylulose 5-phosphate synthase (DXPS), EC 2.2.1.7
   Glyceraldehyde 3-phosphate + H+ + Pyruvate -> CO2 + 1-deoxy-D-xylulose 5-phosphate  (cytosol)

6. 1-deoxy-D-xylulose reductoisomerase (DXPRIi), EC 1.1.1.267
   1-deoxy-D-xylulose 5-phosphate + H+ + NADPH -> 2-C-methyl-D-erythritol 4-phosphate + NADP+  (cytosol)
   Genes: WP_074832741.1

7. 2-C-methyl-D-erythritol 4-phosphate cytidylyltransferase (MEPCT), EC 2.7.7.60
   2-C-methyl-D-erythritol 4-phosphate + CTP + H+ -> 4-(cytidine 5'-diphospho)-2-C-methyl-D-erythritol + Diphosphate  (cytosol)

8. 4-(cytidine 5'-diphospho)-2-C-methyl-D-erythritol kinase (CDPMEK), EC 2.7.1.148
   4-(cytidine 5'-diphospho)-2-C-methyl-D-erythritol + ATP -> 2-phospho-4-(cytidine 5'-diphospho)-2-C-methyl-D-erythritol + ADP + H+  (cytosol)
   Genes: WP_074825342.1

9. 2-C-methyl-D-erythritol 2,4-cyclodiphosphate synthase (MECDPS), EC 4.6.1.12
   2-phospho-4-(cytidine 5'-diphospho)-2-C-methyl-D-erythritol -> 2-C-methyl-D-erythritol 2,4-cyclodiphosphate + CMP  (cytosol)
   Genes: WP_074829500.1

10. 2C-methyl-D-erythritol 2,4 cyclodiphosphate dehydratase (MECDPDH2)
   2-C-methyl-D-erythritol 2,4-cyclodiphosphate + NADH -> 1-hydroxy-2-methyl-2-(E)-butenyl 4-diphosphate + H2O + NAD+  (cytosol)
   Genes: WP_074820506.1 or WP_074826738.1

11. 1-hydroxy-2-methyl-2-(E)-butenyl 4-diphosphate reductase (dmpp) (DMPPS), EC 1.17.1.2
   H+ + 1-hydroxy-2-methyl-2-(E)-butenyl 4-diphosphate + NADH -> Dimethylallyl diphosphate + H2O + NAD+  (cytosol)
   Genes: WP_074272187.1 or WP_074826757.1

12. Dimethylallyltranstransferase (DMATT), EC 2.5.1.1
   Dimethylallyl diphosphate + Isopentenyl diphosphate -> Geranyl diphosphate + Diphosphate  (cytosol)
   Genes: WP_074820491.1 or WP_074831733.1 or WP_083387606.1

13. Geranyltranstransferase (GRTT), EC 2.5.1.10
   Geranyl diphosphate + Isopentenyl diphosphate -> Farnesyl diphosphate + Diphosphate  (cytosol)
   Genes: WP_074820491.1 or WP_074826752.1 or WP_074831733.1 or WP_083387606.1

14. Heme O synthase (HEMEOS), EC 2.5.1.-
   Farnesyl diphosphate + H2O + Protoheme -> Heme O + Diphosphate  (cytosol)
   Genes: WP_074822758.1 or WP_074831652.1

15. Octaprenyl pyrophosphate synthase (OCTDPS), EC 2.5.1.90
   Farnesyl diphosphate + 5 Isopentenyl diphosphate -> All-trans-Octaprenyl diphosphate + 5 Diphosphate  (cytosol)
   Genes: WP_074831733.1

16. 1,4-dihydroxy-2-naphthoate octaprenyltransferase (DHNAOT)
   1,4-Dihydroxy-2-naphthoate + All-trans-Octaprenyl diphosphate -> 2-Demethylmenaquinone 8 + CO2 + H+ + Diphosphate  (cytosol)

17. S-adenosylmethione:2-demethylmenaquinone methyltransferase (AMMQT8_2)
   2-Demethylmenaquinone 8 + S-Adenosyl-L-methionine -> S-Adenosyl-L-homocysteine + H+ + Menaquinone 8  (cytosol)
   Genes: WP_074820816.1 or WP_074829038.1

18. L-aspartate oxidase (ASPO4)
   L-Aspartate + Menaquinone 8 -> H+ + Iminoaspartate + Menaquinol 8  (cytosol)
   Genes: WP_074832495.1

19. Quinolinate synthase (QULNS), EC 2.5.1.72
   Dihydroxyacetone phosphate + Iminoaspartate -> 2 H2O + Phosphate + Quinolinate  (cytosol)
   Genes: WP_074832497.1

20. Nicotinate-nucleotide diphosphorylase (carboxylating) (NNDPR), EC 2.4.2.19
   2 H+ + 5-Phospho-alpha-D-ribose 1-diphosphate + Quinolinate -> CO2 + Nicotinate D-ribonucleotide + Diphosphate  (cytosol)
   Genes: WP_074832494.1

21. Undecaprenyl diphosphate synthase (UDCPDPS), EC 2.5.1, 2.5.1.31, 2.5.1.
   Farnesyl diphosphate + 8 Isopentenyl diphosphate -> 8 Diphosphate + Undecaprenyl diphosphate  (cytosol)
   Genes: WP_074832840.1

22. 1-hydroxy-2-methyl-2-(E)-butenyl 4-diphosphate reductase (ipdp) (IPDPS), EC 1.17.1.2
   H+ + 1-hydroxy-2-methyl-2-(E)-butenyl 4-diphosphate + NADH -> H2O + Isopentenyl diphosphate + NAD+  (cytosol)
   Genes: WP_074272187.1 or WP_074826757.1

23. Pyridoxine 5'-phosphate synthase (PDX5PS)
   1-deoxy-D-xylulose 5-phosphate + NAD+ + O-Phospho-4-hydroxy-L-threonine -> CO2 + H+ + 2 H2O + NADH + Pyridoxine 5'-phosphate + Phosphate  (cytosol)
   Genes: WP_074814112.1 and WP_074828760.1

24. Pyridoxine 5'-phosphate oxidase (PDX5POi), EC 1.4.3.5
   O2 + Pyridoxine 5'-phosphate -> Hydrogen peroxide + Pyridoxal 5'-phosphate  (cytosol)
   Genes: WP_074825506.1

25. D-alanine transaminase (ALATA_D2)
   D-Alanine + Pyridoxal 5'-phosphate -> Pyridoxamine 5'-phosphate + Pyruvate  (cytosol)
   Genes: WP_074832413.1

26. Hypothetical enyme (HYPOE), EC 3.1.3.74
   H2O + Pyridoxamine 5'-phosphate -> Phosphate + Pyridoxamine  (cytosol)

27. Pyridoxamine kinase (PYDAMK), EC 2.7.1.35
   ATP + Pyridoxamine -> ADP + H+ + Pyridoxamine 5'-phosphate  (cytosol)
   Genes: WP_074828930.1

28. Pyridoxamine 5'-phosphate oxidase (PYAM5PO), EC 1.4.3.5
   H2O + O2 + Pyridoxamine 5'-phosphate -> Hydrogen peroxide + Ammonium + Pyridoxal 5'-phosphate  (cytosol)
   Genes: WP_074825506.1

29. Alanine transaminase (ALATA_L2)
   L-Alanine + Pyridoxal 5'-phosphate -> Pyridoxamine 5'-phosphate + Pyruvate  (cytosol)
   Genes: WP_074832413.1

30. Pyridoxal 5-phosphate phosphatase (PYDXPP), EC 3.1.3.74
   H2O + Pyridoxal 5'-phosphate -> Phosphate + Pyridoxal  (cytosol)
   Genes: WP_074818343.1 or WP_074828930.1

31. Pyridoxal kinase (PYDXK), EC 2.7.1.35
   ATP + Pyridoxal -> ADP + H+ + Pyridoxal 5'-phosphate  (cytosol)
   Genes: WP_074828930.1

32. Pyridoxine 5-phosphate phosphatase (PDXPP), EC 3.1.3.74
   H2O + Pyridoxine 5'-phosphate -> Phosphate + Pyridoxine  (cytosol)
   Genes: WP_074818343.1 or WP_074828930.1

33. Pyridoxine kinase (PYDXNK), EC 2.7.1.35
   ATP + Pyridoxine -> ADP + H+ + Pyridoxine 5'-phosphate  (cytosol)
   Genes: WP_074828930.1

34. Thiazole phosphate synthesis (THZPSN)
   ATP + L-Cysteine + 1-deoxy-D-xylulose 5-phosphate + L-Tyrosine -> 4-Methyl-5-(2-phosphoethyl)-thiazole + L-Alanine + AMP + CO2 + H+ + H2O + Diphosphate + 4-Hydroxy-benzyl alcohol  (cytosol)
   Genes: WP_074818173.1 or WP_083387718.1

35. Thiamine-phosphate diphosphorylase (TMPPP), EC 2.5.1.3
   2-Methyl-4-amino-5-hydroxymethylpyrimidine diphosphate + 4-Methyl-5-(2-phosphoethyl)-thiazole + H+ -> Diphosphate + Thiamin monophosphate  (cytosol)
   Genes: WP_074818174.1

36. Thiamine-phosphate kinase (TMPK), EC 2.7.4.16
   ATP + Thiamin monophosphate -> ADP + Thiamine diphosphate  (cytosol)
   Genes: WP_083387718.1

37. S-adenosylmethione:2-demthylmenaquinole methyltransferase (menaquinone 8) (AMMQLT8), EC 2.1.1.163
   2-Demethylmenaquinol 8 + S-Adenosyl-L-methionine -> S-Adenosyl-L-homocysteine + H+ + Menaquinol 8  (cytosol)
   Genes: WP_074814051.1 or WP_074820816.1

38. 4-amino-2-methyl-5-phosphomethylpyrimidine synthetase (AMPMS)
   5-amino-1-(5-phospho-D-ribosyl)imidazole + H2O -> 4-Amino-2-methyl-5-phosphomethylpyrimidine + 2 Formate + 4 H+  (cytosol)
   Genes: WP_074818176.1

39. Phosphomethylpyrimidine kinase (PMPK), EC 2.7.4.7
   4-Amino-2-methyl-5-phosphomethylpyrimidine + ATP -> 2-Methyl-4-amino-5-hydroxymethylpyrimidine diphosphate + ADP  (cytosol)
   Genes: WP_074815933.1

40. 4-amino-2-methyl-5-phosphomethylpyrimidine synthetase (AMPMS2)
   5-amino-1-(5-phospho-D-ribosyl)imidazole + H2O + NAD+ -> 4-Amino-2-methyl-5-phosphomethylpyrimidine + 2 Formate + 3 H+ + NADH  (cytosol)
   Genes: WP_074818176.1

41. Aspartate 1-decarboxylase (ASP1DC), EC 4.1.1.15
   L-Aspartate + H+ -> Beta-Alanine + CO2  (cytosol)
   Genes: WP_079587555.1

42. Pantothenate synthase (PANTS), EC 6.3.2.1
   Beta-Alanine + ATP + (R)-Pantoate -> AMP + H+ + (R)-Pantothenate + Diphosphate  (cytosol)
   Genes: WP_074814364.1

43. Pantothenate kinase (PNTK), EC 2.7.1.33
   ATP + (R)-Pantothenate -> D-4'-Phosphopantothenate + ADP + H+  (cytosol)
   Genes: WP_074821106.1

44. L-aspartate oxidase (ASPO3)
   L-Aspartate + Ubiquinone-8 -> H+ + Iminoaspartate + Ubiquinol-8  (cytosol)
   Genes: WP_074832495.1

45. L-aspartate oxidase (ASPO5), EC 1.5.99
   L-Aspartate + Fumarate -> H+ + Iminoaspartate + Succinate  (cytosol)
   Genes: WP_074832495.1

46. L-aspartate oxidase (ASPO6), EC 1.4.3.16
   L-Aspartate + O2 -> H+ + Hydrogen peroxide + Iminoaspartate  (cytosol)
   Genes: WP_074832495.1

47. Biotin synthase (ala-L producing) (BTS2)
   L-Cysteine + Dethiobiotin -> L-Alanine + Biotin + 2 H+  (cytosol)
   Genes: WP_074820291.1

48. Biotin synthase (BTS3r), EC 2.8.1.6
   Dethiobiotin + 2 Sulfur <-> Biotin + Hydrogen sulfide  (cytosol)

49. Biotin synthase (BTS4), EC 2.8.1.6
   S-Adenosyl-L-methionine + Dethiobiotin + Sulfur -> Biotin + 5'-Deoxyadenosine + H+ + L-Methionine  (cytosol)
   Genes: WP_074820291.1

50. 5'-deoxyadenosine nuclosidase (5DOAN)
   5'-Deoxyadenosine + H2O -> 5'-deoxyribose + Adenine  (cytosol)

51. Cyclic pyranopterin monophosphate synthase (CPMPS), EC 4.1.99.18
   GTP + H2O -> Cyclic pyranopterin monophosphate + Diphosphate  (cytosol)
   Genes: WP_074818317.1 and WP_074830367.1

52. Molybdopterin synthase (MPTS)
   Cyclic pyranopterin monophosphate + Cu2+ + 2 MoaD Protein with thiocarboxylate -> 5 H+ + 2 MoaD Protein with carboxylate + Molybdopterin  (cytosol)
   Genes: WP_027536992.1 and WP_074823856.1

53. Molybdopterin synthase sulfurylase (MPTSS)
   ATP + H+ + MoaD Protein with carboxylate -> MoaD Protein with bound AMP + Diphosphate  (cytosol)

54. MoaD sulfuration (nadh, assumed) (MOADSUx)
   IscS with bound sulfur + MoaD Protein with bound AMP + NADH -> AMP + IscS sulfur acceptor protein + MoaD Protein with thiocarboxylate + NAD+  (cytosol)
   Genes: WP_027536992.1 and WP_074815700.1

55. ISC Cysteine desulfuration (ICYSDS)
   L-Cysteine + IscS sulfur acceptor protein -> L-Alanine + IscS with bound sulfur  (cytosol)
   Genes: WP_074815700.1 or WP_074829095.1

56. Molybdopterin adenylyltransferase (MPTAT), EC 2.7.7.75
   ATP + H+ + Molybdopterin -> Adenylated molybdopterin + Diphosphate  (cytosol)
   Genes: WP_074825320.1

57. Bis-molybdenum cofactor synthase (BMOCOS)
   Molybdenum cofactor + Adenylated molybdopterin -> AMP + Bis-molybdenum cofactor + Cu2+  (cytosol)
   Genes: WP_074818421.1 or WP_074830389.1

58. Bis-molybdopterin guanine dinucleotide synthase (single GDP) (BMOGDS1)
   Bis-molybdenum cofactor + GTP + H+ -> Bis-molybdopterin mono-guanine dinucleotide + Diphosphate  (cytosol)
   Genes: WP_074818424.1 or WP_074818428.1 or (WP_074818428.1 and WP_074831135.1)

59. Bis-molybdopterin guanine dinucleotide synthase (BMOGDS2)
   Bis-molybdopterin mono-guanine dinucleotide + GTP + H+ -> Bis-molybdopterin guanine dinucleotide + Diphosphate  (cytosol)
   Genes: WP_074818424.1 or WP_074818428.1 or (WP_074818428.1 and WP_074831135.1)

60. Molybdenum cofactor synthase (MOCOS)
   2 H+ + Molybdate + Adenylated molybdopterin -> AMP + Cu2+ + H2O + Molybdenum cofactor  (cytosol)
   Genes: WP_074818421.1 or WP_074830389.1

61. 3,4-Dihydroxy-2-butanone-4-phosphate synthase (DB4PS), EC 4.1.99.12
   D-Ribulose 5-phosphate -> 3,4-dihydroxy-2-butanone 4-phosphate + Formate + H+  (cytosol)
   Genes: WP_074825485.1 or WP_074825786.1

62. Riboflavin synthase (RBFSa), EC 2.5.1.78
   4-(1-D-Ribitylamino)-5-aminouracil + 3,4-dihydroxy-2-butanone 4-phosphate -> 6,7-Dimethyl-8-(1-D-ribityl)lumazine + 2 H2O + Phosphate  (cytosol)
   Genes: WP_074823911.1

63. Riboflavin synthase (RBFSb), EC 2.5.1.9
   2 6,7-Dimethyl-8-(1-D-ribityl)lumazine -> 4-(1-D-Ribitylamino)-5-aminouracil + Riboflavin  (cytosol)
   Genes: WP_074832421.1 or WP_074832423.1

64. Riboflavin kinase (RBFK), EC 2.7.1.26
   ATP + Riboflavin -> ADP + FMN + H+  (cytosol)
   Genes: WP_074823849.1

65. FMN adenylyltransferase (FMNAT), EC 2.7.7.2
   ATP + FMN + H+ -> FAD + Diphosphate  (cytosol)
   Genes: WP_074823849.1

66. FMN reductase (FMNRx), EC 1.5.1.42
   FMN + H+ + NADH -> Reduced FMN + NAD+  (cytosol)
   Genes: WP_074817619.1 or WP_074825046.1

67. FMN reductase (FMNRx2), EC 1.5.1.39
   FMN + H+ + NADPH -> Reduced FMN + NADP+  (cytosol)
   Genes: WP_074817619.1

68. 1,4-dihydroxy-2-napthoyl-CoA synthase (DHNCOAS)
   H+ + O-Succinylbenzoyl-CoA -> 1,4-dihydroxy-2-napthoyl-CoA + H2O  (cytosol)
   Genes: WP_074831925.1

69. 1,4-dihydroxy-2-napthoyl-CoA thioesterase (DHNCOAT)
   1,4-dihydroxy-2-napthoyl-CoA + H2O -> CoA + 1,4-Dihydroxy-2-naphthoate + H+  (cytosol)
   Genes: WP_079587854.1

70. Erythrose 4-phosphate dehydrogenase (E4PD), EC 1.2.1.72
   D-Erythrose 4-phosphate + H2O + NAD+ <-> 4-Phospho-D-erythronate + 2 H+ + NADH  (cytosol)
   Genes: WP_074819544.1

71. Erythronate 4-phosphate (4per) dehydrogenase (PERD), EC 1.1.1.290
   4-Phospho-D-erythronate + NAD+ <-> H+ + NADH + 2-Oxo-3-hydroxy-4-phosphobutanoate  (cytosol)

72. O-Phospho-4-hydroxy-L-threonine:2-oxoglutarate aminotransferase (OHPBAT), EC 2.6.1.52
   L-Glutamate + 2-Oxo-3-hydroxy-4-phosphobutanoate <-> 2-Oxoglutarate + O-Phospho-4-hydroxy-L-threonine  (cytosol)

73. 4-Hydroxy-L-threonine synthase (4HTHRS), EC 4.2.3.1
   H2O + O-Phospho-4-hydroxy-L-threonine -> 4-Hydroxy-L-threonine + Phosphate  (cytosol)
   Genes: WP_074831514.1

74. 4-Hydroxy-L-threonine kinase (4HTHRK), EC 2.7.1
   4-Hydroxy-L-threonine + ATP -> ADP + H+ + O-Phospho-4-hydroxy-L-threonine  (cytosol)

75. GDP diphosphokinase (GDPDPK), EC 2.7.6.5
   ATP + GDP -> AMP + H+ + Guanosine 3',5'-bis(diphosphate)  (cytosol)
   Genes: WP_074814115.1

76. Guanosine-3',5'-bis(diphosphate) 3'-diphosphatase (PPGPPDP), EC 3.1.7.2
   H2O + Guanosine 3',5'-bis(diphosphate) -> GDP + Diphosphate  (cytosol)
   Genes: WP_074814115.1 or WP_074829526.1

77. Gamma-glutamylcysteine synthetase (GLUCYS), EC 6.3.2.2
   ATP + L-Cysteine + L-Glutamate -> ADP + Gamma-L-Glutamyl-L-cysteine + H+ + Phosphate  (cytosol)

78. Glutathione synthetase (GTHS), EC 6.3.2.3
   ATP + Gamma-L-Glutamyl-L-cysteine + Glycine -> ADP + Reduced glutathione + H+ + Phosphate  (cytosol)
   Genes: WP_074821082.1

79. Formaldehyde glutathione ligase (spontaneous) (FALGTHLs), EC 4.4.1.22
   Formaldehyde + Reduced glutathione <-> Hydroxymethylglutathione  (cytosol)
   Genes: none (spontaneous)

80. Formaldehyde dehydrogenase (FALDH2), EC 1.1.1, 1.1.1.284
   Hydroxymethylglutathione + NAD+ <-> S-Formylglutathione + H+ + NADH  (cytosol)
   Genes: WP_074817733.1

81. S-Formylglutathione hydralase (SFGTHi), EC 3.1.2.12
   S-Formylglutathione + H2O -> Formate + Reduced glutathione + H+  (cytosol)
   Genes: WP_074817746.1

82. Glutathione oxidoreductase (GTHOr), EC 1.8.1.7
   Oxidized glutathione + H+ + NADPH <-> 2 Reduced glutathione + NADP+  (cytosol)
   Genes: WP_074832083.1

83. Glutathione hydralase (periplasmic) (GTHRDHpp), EC 3.4.19, 3.4.19.13
   Reduced glutathione + H2O -> Cys-Gly + L-Glutamate  (periplasm)
   Genes: WP_074818772.1 or WP_074821276.1

84. GTP cyclohydrolase I (GTPCI), EC 3.5.4.16
   GTP + H2O -> 2-Amino-4-hydroxy-6-(erythro-1,2,3-trihydroxypropyl)dihydropteridine triphosphate + Formate + H+  (cytosol)
   Genes: WP_074814958.1 or WP_074830329.1

85. Dihydroneopterin triphosphate pyrophosphatase (DNTPPA), EC 3.6.1.67
   2-Amino-4-hydroxy-6-(erythro-1,2,3-trihydroxypropyl)dihydropteridine triphosphate + H2O -> Dihydroneopterin monophosphate + H+ + Diphosphate  (cytosol)
   Genes: WP_074820441.1 or WP_074822149.1 or WP_074829708.1 or WP_074831430.1

86. Dihydroneopterin monophosphate dephosphorylase (DNMPPA), EC 3.6.1.-
   Dihydroneopterin monophosphate + H2O -> Dihydroneopterin + Phosphate  (cytosol)
   Genes: WP_074822149.1 or WP_074829708.1 or WP_074831430.1

87. Dihydroneopterin aldolase reversible (DHNPA2r), EC 4.1.2.25
   Dihydroneopterin <-> 6-hydroxymethyl dihydropterin + Glycolaldehyde  (cytosol)
   Genes: WP_074826919.1

88. 6-hydroxymethyl-dihydropterin pyrophosphokinase (HPPK2), EC 2.7.6.3
   6-hydroxymethyl dihydropterin + ATP -> 6-hydroxymethyl-dihydropterin pyrophosphate + AMP + H+  (cytosol)
   Genes: WP_074826917.1

89. GTP cyclohydrolase II (25drapp) (GTPCII2), EC 3.5.4.25
   GTP + 3 H2O -> 2,5-Diamino-6-(ribosylamino)-4-(3H)-pyrimidinone 5'-phosphate + Formate + 2 H+ + Diphosphate  (cytosol)
   Genes: WP_074825485.1 or WP_074825786.1

90. Diaminohydroxyphosphoribosylaminopryrimidine deaminase (25drapp) (DHPPDA2), EC 3.5.4.26
   2,5-Diamino-6-(ribosylamino)-4-(3H)-pyrimidinone 5'-phosphate + H+ + H2O -> 5-Amino-6-(5'-phosphoribosylamino)uracil + Ammonium  (cytosol)
   Genes: WP_074832418.1

91. 5-amino-6-(5-phosphoribosylamino)uracil reductase (APRAUR), EC 1.1.1.193
   5-Amino-6-(5'-phosphoribosylamino)uracil + H+ + NADPH -> 5-Amino-6-(5'-phosphoribitylamino)uracil + NADP+  (cytosol)
   Genes: WP_074832418.1

92. Pyrimidine phosphatase (PMDPHT), EC 3.1.3.-
   5-Amino-6-(5'-phosphoribitylamino)uracil + H2O -> 4-(1-D-Ribitylamino)-5-aminouracil + Phosphate  (cytosol)

93. GTP diphosphokinase (GTPDPK), EC 2.7.6.5
   ATP + GTP -> AMP + Guanosine 3'-diphosphate 5'-triphosphate + H+  (cytosol)
   Genes: WP_074814115.1 or WP_074819209.1

94. Guanosine 3'-diphosphate 5'-triphosphate 3'-diphosphatase (GDPTPDP), EC 3.1.7.2
   Guanosine 3'-diphosphate 5'-triphosphate + H2O -> GTP + Diphosphate  (cytosol)
   Genes: WP_074814115.1 or WP_074829526.1

95. Hydroxymethylpyrimidine kinase (ATP) (HMPK1), EC 2.7.1.49
   4-Amino-5-hydroxymethyl-2-methylpyrimidine + ATP -> 4-Amino-2-methyl-5-phosphomethylpyrimidine + ADP + H+  (cytosol)
   Genes: WP_074815933.1 or WP_074828930.1

96. Isochorismate synthase (ICHORS), EC 5.4.4.2
   Chorismate <-> Isochorismate  (cytosol)

97. Isochorismatase (ICHORT), EC 3.3.2.1
   H2O + Isochorismate -> 2,3-Dihydro-2,3-dihydroxybenzoate + Pyruvate  (cytosol)

98. 2,3-dihydro-2,3-dihydroxybenzoate dehydrogenase (DHBD), EC 1.3.1.28
   2,3-Dihydro-2,3-dihydroxybenzoate + NAD+ <-> 2,3-Dihydroxybenzoate + H+ + NADH  (cytosol)
   Genes: WP_074823931.1 or WP_074826526.1 or WP_074828378.1

99. 2,3-dihydroxybenzoate adenylate synthase (DHBS), EC 2.7.7.58
   2,3-Dihydroxybenzoate + ATP + H+ -> (2,3-Dihydroxybenzoyl)adenylate + Diphosphate  (cytosol)

100. Enterochelin synthase (ENTCS)
   3 (2,3-Dihydroxybenzoyl)adenylate + 3 L-seryl-AMP -> 6 AMP + Enterochelin + 9 H+  (cytosol)

101. 2,3-dihydroxybenzoate adenylate synthase (DHBSr), EC 2.7.7.58
   2,3-Dihydroxybenzoate + ATP -> (2,3-Dihydroxybenzoyl)adenylate + Diphosphate  (cytosol)

102. Lipoyl(octanoyl) transferase (LIPOCT)
   H+ + Octanoyl-ACP (n-C8:0ACP) -> Acyl carrier protein + Octanoate (protein bound)  (cytosol)
   Genes: WP_074814430.1

103. Lipoate synthase (LIPOS)
   [4Fe-4S] iron-sulfur cluster + 2 S-Adenosyl-L-methionine + H+ + NAD+ + Octanoate (protein bound) -> [2Fe-2S] iron-sulfur cluster + 2 5'-Deoxyadenosine + 2 Fe2+ + Lipoate (protein bound) + 2 L-Methionine + NADH  (cytosol)
   Genes: WP_074832283.1

104. Biotin synthase (BTS5)
   [2Fe-2S] iron-sulfur cluster + S-Adenosyl-L-methionine + Dethiobiotin -> [2Fe-1S] desulfurated iron-sulfur cluster + Biotin + 5'-Deoxyadenosine + H+ + L-Methionine  (cytosol)
   Genes: WP_074820291.1

105. SUF [2Fe-2S] regeneration (S2FE2SR)
   [2Fe-1S] desulfurated iron-sulfur cluster + ATP + H2O + SufBCD scaffold complex + SufSE with bound sulfur -> ADP + 5 H+ + Phosphate + SufBCD with bound [2Fe-2S] cluster + SufSE sulfur acceptor complex  (cytosol)
   Genes: WP_074829098.1 and WP_074829100.1 and WP_074829103.1 and WP_074831873.1 and WP_074832223.1

106. SUF [2Fe-2S] Synthesis II (S2FE2SS2)
   ATP + FADH2 + 2 Fe2+ + H2O + SufBCD with bound [2Fe-2S] cluster + 2 SufSE with bound sulfur -> ADP + FAD + 7 H+ + Phosphate + SufBCD with two bound [2Fe-2S] clusters + 2 SufSE sulfur acceptor complex  (cytosol)

107. SUF [4Fe-4S] Reduction (S4FE4SR)
   FADH2 + 2 H+ + SufBCD with two bound [2Fe-2S] clusters -> FAD + SufBCD with bound [4Fe-4S] cluster  (cytosol)
   Genes: WP_074829098.1 and WP_074829100.1 and WP_074832223.1

108. SUF [4Fe-4S] Transfer (S4FE4ST)
   4 H+ + SufBCD with bound [4Fe-4S] cluster -> [4Fe-4S] iron-sulfur cluster + SufBCD scaffold complex  (cytosol)

109. SUF Cysteine desulfuration (SCYSDS)
   L-Cysteine + SufSE sulfur acceptor complex -> L-Alanine + SufSE with bound sulfur  (cytosol)
   Genes: WP_074829103.1 and WP_074831873.1

110. Ferrochelatase (FCLT), EC 4.99.1.1
   Fe2+ + Protoporphyrin -> 2 H+ + Protoheme  (cytosol)
   Genes: WP_074823423.1

111. Sirohydrochlorin ferrochelatase (SHCHF), EC 4.99.1.4
   Fe2+ + Sirohydrochlorin -> 3 H+ + Siroheme  (cytosol)
   Genes: WP_074819625.1 or WP_074827171.1

112. 3-methyl-2-oxobutanoate hydroxymethyltransferase (MOHMT), EC 2.1.2.11
   3-Methyl-2-oxobutanoate + H2O + 5,10-Methylenetetrahydrofolate -> 2-Dehydropantoate + 5,6,7,8-Tetrahydrofolate  (cytosol)
   Genes: WP_074828645.1

113. 2-dehydropantoate 2-reductase (DPR), EC 1.1.1.169
   2-Dehydropantoate + H+ + NADPH -> NADP+ + (R)-Pantoate  (cytosol)
   Genes: WP_074821252.1 or WP_074828024.1

114. NAD diphosphatase (NADDP), EC 3.6.1.9
   H2O + NAD+ -> AMP + 2 H+ + NMN  (cytosol)
   Genes: WP_074818005.1 or WP_074820121.1

115. NMN nucleosidase (NMNN), EC 3.2.2.14
   H2O + NMN -> H+ + Nicotinamide + Alpha-D-Ribose 5-phosphate  (cytosol)

116. Nicotinamidase (NNAM), EC 3.5.1.19
   H2O + Nicotinamide -> Nicotinate + Ammonium  (cytosol)
   Genes: WP_074817401.1 or WP_074821060.1 or WP_074825873.1

117. Nicotinic acid mononucleotide pyrophosphorylase (NAMNPP), EC 6.3.4.21
   ATP + H2O + Nicotinate + 5-Phospho-alpha-D-ribose 1-diphosphate -> ADP + Nicotinate D-ribonucleotide + Phosphate + Diphosphate  (cytosol)
   Genes: WP_074825990.1

118. NAD kinase (NADK), EC 2.7.1.23
   ATP + NAD+ -> ADP + H+ + NADP+  (cytosol)
   Genes: WP_074814932.1

119. NAD nucleosidase (NADN), EC 3.5.1.-
   H2O + NAD+ -> ADPribose + H+ + Nicotinamide  (cytosol)

120. NAD synthase (nh3) (NADS1), EC 6.3.1.5
   ATP + Deamino-NAD+ + Ammonium -> AMP + H+ + NAD+ + Diphosphate  (cytosol)
   Genes: WP_074828040.1

121. Nmn hydrolysis (NMNR), EC 3.1.3.5
   H2O + NMN -> Phosphate + N Ribosylnicotinamide C11H15N2O5  (extracellular space)
   Genes: WP_074825265.1

122. Naphthoate synthase (NPHS), EC 4.1.3.36
   O-Succinylbenzoyl-CoA -> CoA + 1,4-Dihydroxy-2-naphthoate  (cytosol)
   Genes: WP_074831925.1

123. Phosphopantothenoylcysteine decarboxylase (PPCDC), EC 4.1.1.36
   N-((R)-4-Phosphopantothenoyl)-L-cysteine + H+ -> CO2 + Pantetheine 4'-phosphate  (cytosol)
   Genes: WP_074820821.1

124. Pantetheine-phosphate adenylyltransferase (PTPATi), EC 2.7.7.3
   ATP + H+ + Pantetheine 4'-phosphate -> Dephospho-CoA + Diphosphate  (cytosol)
   Genes: WP_074830116.1

125. Dephospho-CoA kinase (DPCOAK), EC 2.7.1.24
   ATP + Dephospho-CoA -> ADP + CoA + H+  (cytosol)
   Genes: WP_074821142.1

126. Ribosylnicotinamide kinase (RNMK), EC 2.7.1.22
   ATP + N Ribosylnicotinamide C11H15N2O5 -> ADP + H+ + NMN  (cytosol)
   Genes: WP_074828998.1

127. (L-seryl)adenylate synthase (SERASr)
   ATP + H+ + L-Serine <-> Diphosphate + L-seryl-AMP  (cytosol)

128. Coproporphyrinogen oxidase (O2 required) (CPPPGO), EC 1.3.3.3
   Coproporphyrinogen III + 2 H+ + O2 -> 2 CO2 + 2 H2O + Protoporphyrinogen IX  (cytosol)
   Genes: WP_074831726.1

129. Protoporphyrinogen oxidase (aerobic) (PPPGO), EC 1.3.3.4
   1.5 O2 + Protoporphyrinogen IX -> 3 H2O + Protoporphyrin  (cytosol)
   Genes: WP_074821150.1 or WP_074823854.1 or WP_074828459.1

130. Oxygen Independent coproporphyrinogen-III oxidase (CPPPGO2), EC 1.3.99.22
   2 S-Adenosyl-L-methionine + Coproporphyrinogen III -> 2 CO2 + 2 5'-Deoxyadenosine + 2 L-Methionine + Protoporphyrinogen IX  (cytosol)
   Genes: WP_079587221.1

131. Glutamate-1-semialdehyde aminotransferase (G1SAT), EC 5.4.3.8
   L-Glutamate 1-semialdehyde <-> 5-Amino-4-oxopentanoate  (cytosol)
   Genes: WP_074825926.1

132. Porphobilinogen synthase (PPBNGS), EC 4.2.1.24
   2 5-Amino-4-oxopentanoate -> H+ + 2 H2O + Porphobilinogen  (cytosol)
   Genes: WP_074814016.1

133. Hydroxymethylbilane synthase (HMBS), EC 4.3.1.8
   H2O + 4 Porphobilinogen -> Hydroxymethylbilane + 4 Ammonium  (cytosol)
   Genes: WP_074825397.1

134. Uroporphyrinogen-III synthase (UPP3S), EC 4.2.1.75
   Hydroxymethylbilane -> H2O + Uroporphyrinogen III  (cytosol)
   Genes: WP_074827171.1

135. Uroporphyrinogen methyltransferase (UPP3MT), EC 2.1.1.107
   2 S-Adenosyl-L-methionine + Uroporphyrinogen III -> 2 S-Adenosyl-L-homocysteine + Dihydrosirohydrochlorin + H+  (cytosol)
   Genes: WP_074819625.1 or WP_074827171.1

136. Sirohydrochlorin dehydrogenase (NAD) (SHCHD2), EC 1.3.1.76
   Dihydrosirohydrochlorin + NAD+ -> H+ + NADH + Sirohydrochlorin  (cytosol)
   Genes: WP_074819625.1 or WP_074827171.1

137. Uroporphyrinogen decarboxylase (uroporphyrinogen III) (UPPDC1), EC 4.1.1.37
   4 H+ + Uroporphyrinogen III -> 4 CO2 + Coproporphyrinogen III  (cytosol)
   Genes: WP_074825119.1

138. Glutamyl-tRNA reductase (GLUTRR), EC 1.2.1.70
   L-Glutamyl-tRNA(Glu) + H+ + NADPH -> L-Glutamate 1-semialdehyde + NADP+ + TRNA (Glu)  (cytosol)

139. Glutamyl-tRNA synthetase (GLUTRS), EC 6.1.1.24
   ATP + L-Glutamate + TRNA (Glu) -> AMP + L-Glutamyl-tRNA(Glu) + Diphosphate  (cytosol)
   Genes: WP_074823108.1 or WP_074832767.1